DNA replication in Orenia metallireducens

Class: Genetic information processing. Proteins placed by automatic annotation (unreviewed entries).

Member: ribonucleoside-diphosphate reductase (EC 1.17.4.1). Genes: U472_07560 (A0A1C0AAJ3), SAMN06265827_12355 (A0A285HRR7)
  a 2'-deoxyribonucleoside 5'-diphosphate + [thioredoxin]-disulfide + H2O = a ribonucleoside 5'-diphosphate + [thioredoxin]-dithiol [RHEA:23252]
